MapMan bin: RNA processing > RNA surveillance > mRNA deadenylation-dependent decay > mRNA deadenylation > poly(A)-specific ribonuclease (PARN)
Species: Ceratophyllum demersum
Database: MapMan bin assignment (PLAZA 5.0)
Identifier: 16.4.2.1.1
Parent bin: RNA processing > RNA surveillance > mRNA deadenylation-dependent decay > mRNA deadenylation

Genes assigned to this bin (1):
- CDE10G0672
